EMBL GEMs Cellulomonas gilvus ATCC 13127: Polyprenyl Metabolism
Organism: Cellulomonas gilvus ATCC 13127
5 reactions and 2 genes.
The model file names no subsystems; reactions are grouped by the subsystem or pathway that their identifiers have in BiGG, VMH, KEGG or MetaCyc, so a group may be only a fragment of its pathway.

1. DCPDPS
   Farnesyl diphosphate + 7 Isopentenyl diphosphate => 7 Diphosphate + (E,E,E,E,E,E,E,Z,Z) Decaprenyl diphosphate  (cytosol)

2. UDPDPS2
   Isopentenyl diphosphate + (E,E,E,E,E,E,E,Z,Z) Decaprenyl diphosphate => Diphosphate + Undecaprenyl diphosphate  (cytosol)
   Genes: WP_013883290.1

3. Decaprenyl synthase (DPPS), EC 2.5.1.91
   Farnesyl diphosphate + 7 Isopentenyl diphosphate => 7 Diphosphate + All trans Decaprenyl diphosphate  (cytosol)

4. Undecaprenyl-diphosphate synthase (UDPDPS)
   Isopentenyl diphosphate + All trans Decaprenyl diphosphate => Diphosphate + Undecaprenyl diphosphate  (cytosol)
   Genes: WP_013883290.1

5. 2C-methyl-D-erythritol 2,4 cyclodiphosphate dehydratase (MECDPDH)
   2-C-methyl-D-erythritol 2,4-cyclodiphosphate + H+ => 1-hydroxy-2-methyl-2-(E)-butenyl 4-diphosphate + H2O  (cytosol)
   Genes: WP_013884105.1

Genes: WP_013884105.1, WP_013883290.1